AGORA2 Phocaeicola abscessus CCUG 55929: Plant polysaccharide degradation
Organism: Phocaeicola abscessus CCUG 55929
4 reactions and 1 gene.
Reactions are grouped by the subsystem they have in other AGORA2 strains.

reaction | equation | compartment | EC | gene rule | PMID
arabinotriose arabinosidase, periplasmatic | Arabinotriose + 2 H2O → 3 L-arabinose | periplasm | - | - | -
a-galactosidase (melibiose) | H2O + Melibiose → D-Galactose + D-glucose | cytoplasm | 3.2.1.22 | BN102_RS05880 | -
a-galactosidase (stachyose) | H2O + Stachyose ⇌ D-Galactose + Raffinose | cytoplasm | 3.2.1.22 | BN102_RS05880 | -
Raffinose galactohydrolase | H2O + Raffinose → D-Galactose + Sucrose | cytoplasm | 3.2.1.22 | BN102_RS05880 | -